Tyrosine metabolism in Acinetobacter calcoaceticus RUH2202
Subsystem of AGORA2 Acinetobacter calcoaceticus RUH2202, a genome-scale metabolic model of Acinetobacter calcoaceticus RUH2202, version 2.01. It holds 14 reactions and 43 genes.

- 3,4-Dihydroxymandelaldehyde + proton + Nicotinamide adenine dinucleotide - reduced ⇌ 3,4-Dihydroxyphenylethyleneglycol + Nicotinamide adenine dinucleotide in the cytosol. 3, 4-Dihydroxyphenylethyleneglycol:NAD+ Oxidoreductase (EC 1.1.1.1), encoded by HMPREF0012_RS01440 or WP_003651859.1 or HMPREF0012_RS12930 or WP_035357337.1 or HMPREF0012_RS07300 or WP_003652382.1 or HMPREF0012_RS16335 or HMPREF0012_RS05650 or HMPREF0012_RS07020 or HMPREF0012_RS05635 or WP_003654280.1 or DY143_RS12905 [WP_003655435.1] or WP_003652295.1.
- Dopamine + Water + O2 → 3,4-Dihydroxyphenylacetaldehyde + Hydrogen peroxide + Ammonium in the cytosol. 4- (2-Aminoethyl)-1, 2-Benzenediol:Oxygen Oxidoreductase (Deaminating) (Flavin-Containing) (EC 1.4.3.21, 1.4.3.4, 1.4.9.2, 1.4.99.4), encoded by DY143_RS17725 [WP_044425777.1].
- 5-Carboxymethyl-2-hydroxymuconate ⇌ 5-Carboxy-2-oxohept-3-enedioate in the cytosol. 5 carboxymethyl 2 hydroxymuconate delta isomerase (EC 5.3.3.10), encoded by HMPREF0012_RS07290.
- L-Arogenate + Nicotinamide adenine dinucleotide ⇌ Carbon dioxide + Nicotinamide adenine dinucleotide - reduced + L-tyrosine in the cytosol. Arogenate dehydrogenase (NAD+) (EC 1.3.1.43), encoded by 575585.3.162_23_6.peg.
- 2-Oxoglutarate + L-tyrosine ⇌ 3-(4-hydroxyphenyl)pyruvate + L-glutamate in the cytosol. Tyrosine Transaminase (EC 2.6.1.1, 2.6.1.5, 2.6.1.57, 2.6.1.9), encoded by 575585.3.1085_21.peg or 575585.3.141_21.peg or 575585.3.2119_21.peg or 575585.3.2433_21.peg or 575585.3.2502_21.peg or 575585.3.3226_16.peg or 575585.3.3289_20.peg or 575585.3.391_21.peg or 575585.3.483_21.peg or 575585.3.499_21.peg or 575585.3.535_21.peg.
- 3-(4-hydroxyphenyl)pyruvate + O2 → Carbon dioxide + homogentisate in the cytosol. 4-Hydroxyphenylpyruvate:Oxygen Oxidoreductase (EC 1.13.11.27), encoded by (WP_003654239.1 or HMPREF0012_RS12830) or (HMPREF0012_RS12830 or WP_003654239.1).
- 3-(4-hydroxyphenyl)pyruvate + Coenzyme A + Oxidized ferredoxin + proton ⇌ Carbon dioxide + Reduced ferredoxin + 4-Hydroxyphenylacetyl-CoA in the cytosol. indolepyruvate ferredoxin oxidoreductase (hydroxyphenylpyvurate) (EC 1.2.7.8), no gene assigned.
- 4-hydroxyphenylacetate + ATP + Coenzyme A ⇌ AMP + 4-Hydroxyphenylacetyl-CoA + Diphosphate in the cytosol. phenylacetate-CoA ligase (hydroxyphenylacetate) (EC 6.2.1.-), no gene assigned.
- Water + methylammonium + O2 → formaldehyde + Hydrogen peroxide + Ammonium in the cytosol. Methylamine Oxidase (EC 1.4.3.6), encoded by DY143_RS17725 [WP_044425777.1].
- Maleylpyruvate ⇌ 3-Fumarylpyruvate in the cytosol. 3-Maleylpyruvate cis-trans-isomerase, encoded by DY143_RS02820 [WP_002117532.1] or WP_003651569.1 or WP_035358701.1.
- Nicotinamide adenine dinucleotide + Prephenate → 3-(4-hydroxyphenyl)pyruvate + Carbon dioxide + Nicotinamide adenine dinucleotide - reduced in the cytosol. prephenate dehydrogenase (EC 1.3.1.12), encoded by 575585.3.162_23_6.peg.
- Nicotinamide adenine dinucleotide phosphate + Prephenate → 3-(4-hydroxyphenyl)pyruvate + Carbon dioxide + Nicotinamide adenine dinucleotide phosphate - reduced in the cytosol. PrephenateNADP+ oxidoreductase(decarboxylating) (EC 1.3.1.13), encoded by HMPREF0012_RS01980.
- ATP + proton + Protein tyrosine ⇌ Protein Tyrosine Phosphate + ADP in the cytosol. ATP:[protein]-L-tyrosine O-phosphotransferase (receptor-type), encoded by WP_003650944.1 or WP_003652438.1 or WP_003654435.1 or WP_003650595.1 or WP_050765739.1 or WP_003654535.1 or phoR [WP_003654168.1] or WP_003651722.1 or DY143_RS09050 [WP_003652114.1].
- Water + O2 + Tyramine → (4-hydroxyphenyl)acetaldehyde + Hydrogen peroxide + Ammonium in the cytosol. Tyramine:Oxygen Oxidoreductase (Deaminating) (Flavin-Containing) (Cytosol) (EC 1.4.3.21, 1.4.3.4, 1.4.9.2, 1.4.99.4), encoded by HMPREF0012_RS06050 or DY143_RS17725 [WP_044425777.1].

Genes: HMPREF0012_RS01440, WP_003651859.1, HMPREF0012_RS12930, WP_035357337.1, HMPREF0012_RS07300, WP_003652382.1, HMPREF0012_RS16335, HMPREF0012_RS05650, HMPREF0012_RS07020, HMPREF0012_RS05635, WP_003654280.1, DY143_RS12905, WP_003652295.1, WP_003654239.1, HMPREF0012_RS12830, DY143_RS17725, HMPREF0012_RS07290, 575585.3.162_23_6.peg, DY143_RS02820, WP_003651569.1, WP_035358701.1, HMPREF0012_RS01980, WP_003650944.1, WP_003652438.1, WP_003654435.1, WP_003650595.1, WP_050765739.1, WP_003654535.1, phoR, WP_003651722.1, DY143_RS09050, HMPREF0012_RS06050, 575585.3.1085_21.peg, 575585.3.141_21.peg, 575585.3.2119_21.peg, 575585.3.2433_21.peg, 575585.3.2502_21.peg, 575585.3.3226_16.peg, 575585.3.3289_20.peg, 575585.3.391_21.peg, 575585.3.483_21.peg, 575585.3.499_21.peg, 575585.3.535_21.peg